One subsystem of AGORA2 Stoquefichus massiliensis AP9, a genome-scale metabolic model of Stoquefichus massiliensis AP9, version 2.01: 16 reactions and 20 genes.

- Acetyl-CoA + L-homoserine ⇌ O-Acetyl-L-homoserine + Coenzyme A in the cytosol. homoserine O-trans-acetylase (EC 2.3.1.31), encoded by g.208018.CDS.2231. MetaNetX MNXR3046.
- O-Acetyl-L-homoserine + Hydrogen sulfide → Acetate + proton + L-homocysteine in the cytosol. O-acetylhomoserine (thiol)-lyase (EC 2.5.1.49), encoded by g.208018.CDS.145 or g.208018.CDS.2212. MetaNetX MNXR30666.
- O-Acetyl-L-homoserine + Reduced thioredoxin + thiosulfate(2-) ⇌ Acetate + proton + L-homocysteine + Sulfite + Oxidized thioredoxin in the cytosol. O-Acetyl-L-homoserine acetate-lyase (EC 2.5.1.49), encoded by g.208018.CDS.145 or g.208018.CDS.2212. MetaNetX MNXR93985.
- O-Acetyl-L-serine + Reduced thioredoxin + thiosulfate(2-) ⇌ Acetate + L-cysteine + proton + Sulfite + Oxidized thioredoxin in the cytosol. cysteine synthase (Thiosulfate) (EC 2.5.1.47), encoded by g.208018.CDS.18 or g.208018.CDS.1399. MetaNetX MNXR82091.
- S-Adenosyl-L-homocysteine + Water ⇌ Adenosine + L-homocysteine in the cytosol. Adenosylhomocysteinase (EC 3.3.1.1), encoded by g.208018.CDS.2134. MetaNetX MNXR578.
- 5-Methyltetrahydrofolate + L-homocysteine → proton + L-methionine + 5,6,7,8-Tetrahydrofolate in the cytosol. Methionine Synthase (EC 2.1.1.13), encoded by g.208018.CDS.1564 or g.208018.CDS.1445. Rhea 11175; KEGG R00946; MetaNetX MNXR101481.
- ATP + Water + L-methionine → S-Adenosyl-L-methionine + hydrogenphosphate + Diphosphate in the cytosol. Methionine Adenosyltransferase (EC 2.5.1.6), encoded by g.208018.CDS.747. Rhea 21083; KEGG R00177; MetaNetX MNXR101407.
- S-Adenosyl-L-methionine + DNA cytosine → S-Adenosyl-L-homocysteine + DNA 5-methylcytosine + proton in the cytosol. S-Adenosyl-L-methionine DNA cytosine-5--methyltransferase, encoded by g.208018.CDS.1095 or g.208018.CDS.655. MetaNetX MNXR59724.
- S-Adenosyl-L-homocysteine + Water ⇌ Adenine + S-Ribosyl-L-homocysteine in the cytosol. S-adenosylhomocysteine nucleosidase reversible (EC 3.2.2.9), encoded by (g.208018.CDS.1953 or g.208018.CDS.3162) and (g.208018.CDS.1953 or g.208018.CDS.3162). MetaNetX MNXR579.
- S-Ribosyl-L-homocysteine → 4,5-dihydroxy-2,3-pentanedione + L-homocysteine in the cytosol. S-ribosylhomocysteine cleavage enzyme (EC 4.4.1.21), encoded by g.208018.CDS.1131. MetaNetX MNXR4623.
- L-homoserine + Succinyl-CoA → Coenzyme A + O-Succinyl-L-homoserine in the cytosol. homoserine O-succinyltransferase (EC 2.3.1.46), encoded by g.208018.CDS.2836. MetaNetX MNXR3051.
- Hydrogen sulfide + O-Succinyl-L-homoserine → proton + L-homocysteine + Succinate in the cytosol. O-succinylhomoserine lyase (H2S), irreversible (EC 4.2.99.9), encoded by g.208018.CDS.145 or g.208018.CDS.2212. MetaNetX MNXR32404.
- 3-Mercaptolactate + Nicotinamide adenine dinucleotide ⇌ proton + 3-mercaptopyruvate + Nicotinamide adenine dinucleotide - reduced in the cytosol. 3-Mercaptolactate:NAD+ Oxidoreductase (EC 1.1.1.27), encoded by g.208018.CDS.94 or g.208018.CDS.992 or g.208018.CDS.1788. MetaNetX MNXR69411.
- Acetyl-CoA + L-serine → O-Acetyl-L-serine + Coenzyme A in the cytosol. Serine acetyltransferase (EC 2.3.1.30), encoded by g.208018.CDS.3087. MetaNetX MNXR4808.
- O-Acetyl-L-serine + Hydrogen sulfide → Acetate + L-cysteine + proton in the cytosol. cysteine synthase (EC 2.5.1.47), encoded by g.208018.CDS.1399 or g.208018.CDS.18. MetaNetX MNXR30965.
- L-serine → Ammonium + Pyruvate in the cytosol. L-Serine Ammonia-Lyase Ec:4.3.1.17, encoded by g.208018.CDS.9. MetaNetX MNXR84190.

Genes: g.208018.CDS.2134, g.208018.CDS.1953, g.208018.CDS.3162, g.208018.CDS.145, g.208018.CDS.2212, g.208018.CDS.1095, g.208018.CDS.655, g.208018.CDS.1399, g.208018.CDS.18, g.208018.CDS.2231, g.208018.CDS.2836, g.208018.CDS.94, g.208018.CDS.992, g.208018.CDS.1788, g.208018.CDS.747, g.208018.CDS.1564, g.208018.CDS.1445, g.208018.CDS.1131, g.208018.CDS.3087, g.208018.CDS.9

Subsystem: Methionine and cysteine metabolism